Pyridoxine 5'-phosphate biosynthesis in Colwellia demingiae

Class: Cofactor biosynthesis. Proteins placed by automatic annotation (unreviewed entries).

Sub-pathway: pyridoxine 5'-phosphate from D-erythrose 4-phosphate
Step 1 of 5: erythrose-4-phosphate dehydrogenase (EC 1.2.1.72). Genes: epd (ESZ36_21730, A0A5C6Q4L7)
  D-erythrose 4-phosphate + NAD(+) + H2O = 4-phospho-D-erythronate + NADH + 2 H(+) [RHEA:12056]
Step 2 of 5: 4-phosphoerythronate dehydrogenase (EC 1.1.1.290). Genes: pdxB (ESZ36_13690, A0A5C6QFI0)
  4-phospho-D-erythronate + NAD(+) = (R)-3-hydroxy-2-oxo-4-phosphooxybutanoate + NADH + H(+) [RHEA:18829]
Step 3 of 5: phosphoserine transaminase (EC 2.6.1.52). Genes: serC (ESZ36_00290, A0A5C6QSX0)
  4-(phosphooxy)-L-threonine + 2-oxoglutarate = (R)-3-hydroxy-2-oxo-4-phosphooxybutanoate + L-glutamate [RHEA:16573]
  O-phospho-L-serine + 2-oxoglutarate = 3-phosphooxypyruvate + L-glutamate [RHEA:14329]
Step 4 of 5: 4-hydroxythreonine-4-phosphate dehydrogenase (EC 1.1.1.262). Genes: pdxA (ESZ36_02965, A0A5C6QPR6)
  4-(phosphooxy)-L-threonine + NAD(+) = 3-amino-2-oxopropyl phosphate + CO2 + NADH [RHEA:32275]
Step 5 of 5: pyridoxine 5'-phosphate synthase (EC 2.6.99.2). Genes: pdxJ (ESZ36_10255, A0A5C6QIK2)
  3-amino-2-oxopropyl phosphate + 1-deoxy-D-xylulose 5-phosphate = pyridoxine 5'-phosphate + phosphate + 2 H2O + H(+) [RHEA:15265]
